DTTP biosynthesis in Caviibacterium pharyngocola

Class: Pyrimidine metabolism. Proteins placed by automatic annotation (unreviewed entries).

Member: thymidylate synthase (EC 2.1.1.45). Genes: thyA (CVP04_06690, A0A2M8RVX4)
  dUMP + (6R)-5,10-methylene-5,6,7,8-tetrahydrofolate = 7,8-dihydrofolate + dTMP [RHEA:12104]
